5-methoxycarbonylmethyl-2-thiouridine-tRNA biosynthesis in Micromonas pusilla CCMP1545

Class: tRNA modification. Proteins placed by automatic annotation (unreviewed entries).

Member: tRNA carboxymethyluridine synthase (EC 2.3.1.311). Genes: MICPUCDRAFT_45784 (C1N030)
  uridine(34) in tRNA + acetyl-CoA + S-adenosyl-L-methionine + H2O = 5-(carboxymethyl)uridine(34) in tRNA + 5'-deoxyadenosine + L-methionine + CoA + 2 H(+) [RHEA:61020]
Other members. Genes: MICPUCDRAFT_57771 (C1MSP6), MICPUCDRAFT_42253 (C1N3S2), MICPUCDRAFT_53104 (C1N5Z6), MICPUCDRAFT_53462 (C1N6W2), MICPUCDRAFT_66369 (C1N8E0)
